188915.3 (emmamglass/ProbioticsAndWomensHealth): Aminobenzoate degradation
Organism: Mycobacterium engbaekii
13 reactions and 17 genes.
The model file names no subsystems; reactions are grouped by the subsystem or pathway that their identifiers have in BiGG, VMH, KEGG or MetaCyc, so a group may be only a fragment of its pathway.
Identifiers like bana:BARAN1_0305 are KEGG genes, often of other species, which seem to stand in for this genome's matching genes.

- Nitrobenzol + O2 + 2 H+ ⇌ Catechol + Nitrite in the cytosol. Nitrobenzene 1,2-Dioxygenase (EC 1.14.-.-), encoded by bana:BARAN1_0305.
- Cyanobenzene + H2O ⇌ Benzamide in the cytosol. benzamide hydro-lyase (EC 4.2.1.84), encoded by niy:FQ775_02015 or hadh:FRZ61_49190.
- Benzamide + H2O → NH3 + Benzoate in the cytosol. Acylamide aminohydrolase (EC 3.5.1.4), encoded by lagg:B0E33_10030 or mhib:MHIB_40120 or mhib:MHIB_10120 or mhib:MHIB_20500 or vei:Veis_0353.
- Thiobenzamide + NADPH + O2 + H+ ⇌ Thiobenzamide S-oxide + H2O + NADP in the cytosol. rxn07627 (EC 1.14.13.-), encoded by rey:O5Y_23130 or mhib:MHIB_34830.
- Thiobenzamide S-oxide + NADPH + O2 + H+ ⇌ Thiobenzamide S,S-dioxide + H2O + NADP in the cytosol. rxn07628 (EC 1.14.13.-), encoded by rey:O5Y_23130 or mhib:MHIB_34830.
- Benzoyl phosphate + H2O → Phosphate + H+ + Benzoate in the cytosol. Benzoyl phosphate phosphohydrolase (EC 3.6.1.7), encoded by mhib:MHIB_20870.
- 4-Hydroxy-5-methoxy-1,3-benzenedicarboxylate + H+ → Vanillate + CO2 in the cytosol. 5-carboxyvanillate 5-carboxy-lyase (vanillate-forming), encoded by rdi:CMV14_14525.
- NADH + O2 + H+ + Vanillate → H2O + NAD + Formaldehyde + Protocatechuate in the cytosol. vanillate:oxygen oxidoreductase (demethylating) (EC 1.14.13.82), encoded by buz:AYM40_12115 or bcj:BCAM2437.
- 4-Hydroxybenzoylformate + H+ → p-Hydroxybenzaldehyde + CO2 in the cytosol. 4-Hydroxybenzoylformate carboxy-lyase (EC 4.1.1.7), encoded by mhib:MHIB_03720.
- Benzoylformate + H+ → Benzaldehyde + CO2 in the cytosol. Benzoylformate Carboxy-Lyase (Benzaldehyde-Forming) (EC 4.1.1.7), encoded by mhib:MHIB_03720.
- 4-Hydroxybenzoate + H+ → Phenol + CO2 in the cytosol. 4-Hydroxybenzoate Carboxy-Lyase (Phenol-Forming) (EC 4.1.1.61), encoded by mchi:AN480_20905.
- Anthranilate + NADH + O2 + 3 H+ → NAD + CO2 + NH3 + Catechol in the cytosol. Anthranilate,Nadh:Oxygen Oxidoreductase (1,2-Hydroxylating, Deaminating, Decarboxylating) (EC 1.14.12.1), encoded by mthn:4412656_02480.
- NADPH + O2 + 3 H+ + Anthranilate → NADP + CO2 + NH3 + Catechol in the cytosol. Anthranilate,Nadph:Oxygen Oxidoreductase (1,2-Hydroxylating, Deaminating, Decarboxylating) (EC 1.14.12.1), encoded by mthn:4412656_02480.